Carbohydrate-active enzymes of one genome, by CAZy family (locus or protein name [GenBank protein]).
Glycoside Hydrolases (GH) in 36 proteins; GlycosylTransferases (GT) in 32 proteins; Carbohydrate Esterases (CE) in 5 proteins; Carbohydrate-Binding Modules (CBM) in 10 proteins

GH1 (1): M2855_02850 [UQE63887.1]
GH2 (2): M2855_02185 [UQE64122.1]; M2855_01070 [UQE63566.1]
GH3 (2): M2855_03955 [UQE64081.1]; M2855_06765 [UQE63084.1]
GH5 (1): M2855_05445 [UQE62846.1]
GH13 (8): M2855_02945 (GtfA) [UQE63904.1]; M2855_03875 [UQE64067.1]; M2855_03735 [UQE64045.1]; M2855_03840 [UQE64060.1]; M2855_07110 [UQE63147.1]; M2855_07215 (fragment) [UQE63167.1]; M2855_07230 (fragment) [UQE63170.1]; M2855_04565 [UQE62688.1]
GH13+CBM41+CBM41 (1): M2855_07220 (fragment) [UQE63168.1]
GH23 (1): M2855_04330 [UQE62644.1]
GH25 (2): M2855_02735 (fragment) [UQE63867.1]; M2855_04090 [UQE64101.1]
GH30 (1): M2855_04710 [UQE62711.1]
GH32 (1): M2855_05715 [UQE62896.1]
GH36 (3): M2855_04020 [UQE64091.1]; M2855_03725 [UQE64043.1]; M2855_03700 [UQE64040.1]
GH42 (2): M2855_01035 [UQE63560.1]; M2855_05040 [UQE62774.1]
GH43 (1): M2855_00895 [UQE63537.1]
GH43+CBM91 (2): M2855_00850 [UQE63528.1]; M2855_00865 [UQE63531.1]
GH51 (1): M2855_03255 [UQE63959.1]
GH77 (2): M2855_01620 (MalQ) [UQE63668.1]; M2855_03870 (MalQ) [UQE64066.1]
GH127 (1): M2855_03760 [UQE64050.1]
GT1 (2): M2855_04940 (fragment) [UQE62755.1]; M2855_04945 (fragment) [UQE62756.1]
GT2 (12): M2855_04115 [UQE64143.1]; M2855_04075 [UQE64099.1]; M2855_04095 [UQE64102.1]; M2855_01000 [UQE63557.1]; M2855_00990 [UQE63555.1]; M2855_04110 [UQE64105.1]; M2855_05190 [UQE62798.1]; M2855_04990 [UQE62765.1]; M2855_04855 [UQE62740.1]; M2855_04900 [UQE62747.1]; M2855_04980 [UQE62763.1]; M2855_04845 [UQE62738.1]
GT4 (6): M2855_07395 (GlgA) [UQE64183.1]; M2855_06400 [UQE63020.1]; M2855_04925 [UQE62752.1]; M2855_05000 [UQE62767.1]; M2855_07725 [UQE63253.1]; M2855_00380 [UQE63439.1]
GT5 (1): M2855_02655 [UQE63852.1]
GT28 (1): M2855_05930 (MurG) [UQE62935.1]
GT32 (2): M2855_04975 [UQE62762.1]; M2855_04985 [UQE62764.1]
GT35 (1): M2855_03205 [UQE63949.1]
GT39 (1): M2855_03980 [UQE64085.1]
GT51 (2): M2855_02465 [UQE63815.1]; M2855_05175 [UQE62795.1]
GT111 (1): M2855_05090 [UQE62781.1]
GT119 (2): M2855_05925 [UQE62934.1]; M2855_03150 [UQE63939.1]
GTnc (1): M2855_06880 [UQE63106.1]
CE2 (1): M2855_02855 [UQE63888.1]
CE4 (2): M2855_02745 [UQE63869.1]; M2855_02995 [UQE63912.1]
CE20 (1): M2855_00860 [UQE63530.1]
CEnc (1): M2855_01120 [UQE63576.1]
CBM23 (1): M2855_03485 (fragment) [UQE63999.1]
CBM23+CBM23 (1): M2855_03480 (fragment) [UQE63998.1]
CBM48+GH13 (4): M2855_01605 (GlgX) [UQE63665.1]; M2855_03895 [UQE64070.1]; M2855_07005 (GlgX) [UQE64178.1]; M2855_06915 (GlgB) [UQE63112.1]
CBM50 (1): M2855_05865 (fragment) [UQE62922.1]

The entry described above is Bifidobacterium animalis YL2.